Fatty acids biosynthesis in Polymorphospora rubra NBRC 101157

Genome GCF_018324255.1 (Actinomycetota); 12 of 15 orthologous groups present.

- AccB, Biotin carboxyl carrier protein (COG0511): Prubr_RS02955 (WP_212821380.1, 389 aa)
- AccC, Biotin carboxylase (COG0439; EC 6.3.4.14): Prubr_RS24995 (WP_212817373.1, 417 aa), Prubr_RS28535 (WP_212817979.1, 406 aa), Prubr_RS30950 (WP_246567887.1, 137 aa), Prubr_RS30955 (WP_212818493.1, 285 aa)
- FabD, Malonyl CoA-acyl carrier protein transacylase (COG0331; EC 2.3.1.39): Prubr_RS02955 (WP_212821380.1, 389 aa), Prubr_RS37070 (WP_246569029.1, 1053 aa)
- FabH, 3-oxoacyl-[acyl-carrier-protein] synthase III (COG0332; EC 2.3.1.41;EC 2.3.1.180): Prubr_RS23375 (WP_212817031.1, 343 aa), Prubr_RS25800 (WP_212817518.1, 301 aa), Prubr_RS28725 (WP_212818013.1, 341 aa)
- FabG, 3-oxoacyl-[acyl-carrier-protein] reductase (COG1028; EC 1.1.1.100): Prubr_RS00865 (WP_212820663.1, 243 aa), Prubr_RS01415 (WP_212820850.1, 254 aa), Prubr_RS03485 (WP_212821577.1, 483 aa), Prubr_RS06085 (WP_212822428.1, 262 aa), Prubr_RS09475 (WP_212823981.1, 282 aa), Prubr_RS11895 (WP_212824863.1, 257 aa), Prubr_RS13560 (WP_212825418.1, 3015 aa), Prubr_RS13755 (WP_212825490.1, 246 aa), Prubr_RS15790 (WP_212826173.1, 278 aa), Prubr_RS17705 (WP_212826822.1, 252 aa), Prubr_RS17910 (WP_212826884.1, 1866 aa), Prubr_RS17920 (WP_212828198.1, 302 aa), Prubr_RS21100 (WP_212816635.1, 255 aa), Prubr_RS21600 (WP_246567451.1, 258 aa), Prubr_RS21675 (WP_212816740.1, 447 aa), Prubr_RS21840 (WP_212816769.1, 246 aa), Prubr_RS23265 (WP_212817012.1, 251 aa), Prubr_RS23820 (WP_212817098.1, 260 aa), Prubr_RS24590 (WP_212817250.1, 283 aa), Prubr_RS24600 (WP_212817254.1, 253 aa), Prubr_RS24820 (WP_246569031.1, 1783 aa), Prubr_RS25050 (WP_212817385.1, 255 aa), Prubr_RS25535 (WP_212817469.1, 258 aa), Prubr_RS25590 (WP_212817479.1, 252 aa), Prubr_RS25630 (WP_212817486.1, 260 aa), Prubr_RS26225 (WP_212817592.1, 256 aa), Prubr_RS27075 (WP_212817725.1, 252 aa), Prubr_RS27650 (WP_212817824.1, 302 aa), Prubr_RS28425 (WP_212817958.1, 256 aa), Prubr_RS28785 (WP_212818023.1, 252 aa), Prubr_RS29120 (WP_212818080.1, 247 aa), Prubr_RS29495 (WP_212828684.1, 297 aa), Prubr_RS29535 (WP_246567808.1, 230 aa), Prubr_RS29810 (WP_246567827.1, 245 aa), Prubr_RS29825 (WP_212818186.1, 304 aa), Prubr_RS30110 (WP_212818232.1, 304 aa), Prubr_RS30480 (WP_212818357.1, 242 aa), Prubr_RS30625 (WP_212818399.1, 3643 aa), Prubr_RS30635 (WP_212818402.1, 3690 aa), Prubr_RS30660 (WP_212818409.1, 4684 aa), Prubr_RS30685 (WP_212818410.1, 5090 aa), Prubr_RS31085 (WP_212818538.1, 676 aa), Prubr_RS31985 (WP_212818842.1, 233 aa), Prubr_RS33080 (WP_212819213.1, 239 aa), Prubr_RS34475 (WP_212819661.1, 260 aa), Prubr_RS34490 (WP_212819667.1, 264 aa), Prubr_RS34685 (WP_212819733.1, 284 aa), Prubr_RS35940 (WP_212820147.1, 252 aa), Prubr_RS36375 (WP_212820274.1, 255 aa), Prubr_RS37310 (WP_246567867.1, 2511 aa), Prubr_RS37340 (WP_246567871.1, 3194 aa), Prubr_RS37605 (WP_281425938.1, 135 aa)
- FabI, Enoyl-[acyl-carrier-protein] reductase (COG0623; EC 1.3.1.9): Prubr_RS00860 (WP_212820661.1, 255 aa)
- FabB, 3-oxoacyl-[acyl-carrier-protein] synthase (COG0304; EC 2.3.1.41): Prubr_RS02970 (WP_212821384.1, 408 aa)
- PaaJ, Acetyl-CoA acetyltransferase (COG0183; EC 2.3.1.9): Prubr_RS06930 (WP_212822699.1, 420 aa), Prubr_RS11430 (WP_212824718.1, 430 aa), Prubr_RS12805 (WP_212825160.1, 390 aa), Prubr_RS17225 (WP_212826680.1, 395 aa), Prubr_RS18670 (WP_212827157.1, 394 aa), Prubr_RS20635 (WP_212816559.1, 397 aa), Prubr_RS21120 (WP_212828330.1, 383 aa), Prubr_RS24670 (WP_212817282.1, 399 aa), Prubr_RS25530 (WP_212817468.1, 407 aa), Prubr_RS36320 (WP_212820252.1, 404 aa)
- FadB, 3-hydroxyacyl-CoA dehydrogenase (COG1250; EC 1.1.1.35): Prubr_RS11295 (WP_212824674.1, 285 aa), Prubr_RS18450 (WP_212827074.1, 282 aa), Prubr_RS18510 (WP_212827095.1, 545 aa), Prubr_RS20630 (WP_212816558.1, 688 aa), Prubr_RS24635 (WP_212817268.1, 292 aa), Prubr_RS24640 (WP_212817270.1, 289 aa), Prubr_RS24675 (WP_246567583.1, 285 aa), Prubr_RS36315 (WP_212820249.1, 712 aa)
- CaiD, Enoyl-CoA hydratase/carnithine racemase (COG1024; EC 4.2.1.17;EC 4.2.1.149): Prubr_RS01050 (WP_212820723.1, 258 aa), Prubr_RS03990 (WP_212821768.1, 261 aa), Prubr_RS05240 (WP_246568338.1, 249 aa), Prubr_RS11290 (WP_212827884.1, 252 aa), Prubr_RS15700 (WP_212826141.1, 263 aa), Prubr_RS18845 (WP_212827213.1, 257 aa), Prubr_RS20630 (WP_212816558.1, 688 aa), Prubr_RS21080 (WP_212816631.1, 262 aa), Prubr_RS21095 (WP_212816634.1, 262 aa), Prubr_RS21140 (WP_212816642.1, 271 aa), Prubr_RS21145 (WP_212816643.1, 255 aa), Prubr_RS21580 (WP_212816723.1, 251 aa), Prubr_RS24625 (WP_212817264.1, 270 aa), Prubr_RS25140 (WP_212817400.1, 286 aa), Prubr_RS28615 (WP_212817993.1, 256 aa), Prubr_RS28720 (WP_212818012.1, 289 aa), Prubr_RS28780 (WP_212818022.1, 262 aa), Prubr_RS31785 (WP_212818781.1, 266 aa), Prubr_RS31790 (WP_212818782.1, 433 aa), Prubr_RS31795 (WP_212818784.1, 219 aa), Prubr_RS36290 (WP_212820243.1, 273 aa), Prubr_RS36315 (WP_212820249.1, 712 aa)
- CaiA, Acyl-CoA dehydrogenase (COG1960; EC 1.3.99.-): Prubr_RS03815 (WP_246568839.1, 645 aa), Prubr_RS06800 (WP_212822651.1, 387 aa), Prubr_RS09815 (WP_212824158.1, 389 aa), Prubr_RS11735 (WP_212824820.1, 618 aa), Prubr_RS11975 (WP_212824888.1, 382 aa), Prubr_RS14420 (WP_212825705.1, 385 aa), Prubr_RS14755 (WP_212825817.1, 389 aa), Prubr_RS21070 (WP_212816629.1, 390 aa), Prubr_RS21075 (WP_212816630.1, 327 aa), Prubr_RS21105 (WP_212816636.1, 384 aa), Prubr_RS21590 (WP_212816725.1, 361 aa), Prubr_RS21880 (WP_212816776.1, 389 aa), Prubr_RS21885 (WP_212816777.1, 356 aa), Prubr_RS24630 (WP_212817266.1, 429 aa), Prubr_RS24655 (WP_212817276.1, 191 aa), Prubr_RS25495 (WP_212817462.1, 318 aa), Prubr_RS25500 (WP_246567628.1, 368 aa), Prubr_RS25550 (WP_212817472.1, 404 aa), Prubr_RS25585 (WP_212817478.1, 383 aa), Prubr_RS25595 (WP_212817480.1, 390 aa), Prubr_RS25765 (WP_212817511.1, 393 aa), Prubr_RS28450 (WP_212817963.1, 382 aa), Prubr_RS29905 (WP_212818200.1, 567 aa), Prubr_RS29935 (WP_212818205.1, 404 aa), Prubr_RS32965 (WP_212819169.1, 394 aa), Prubr_RS32980 (WP_212819175.1, 191 aa), Prubr_RS32985 (WP_212819177.1, 223 aa), Prubr_RS33360 (WP_212819299.1, 381 aa), Prubr_RS35425 (WP_212819974.1, 392 aa), Prubr_RS36275 (WP_212828946.1, 377 aa), Prubr_RS36370 (WP_212820272.1, 774 aa), Prubr_RS37515 (WP_246568073.1, 121 aa), Prubr_RS37570 (WP_246568150.1, 231 aa), Prubr_RS37575 (WP_246568152.1, 169 aa)
- AcpP, Acyl carrier protein (COG0236): Prubr_RS02965 (WP_212821382.1, 80 aa), Prubr_RS17945 (WP_212826896.1, 1495 aa), Prubr_RS17955 (WP_212826900.1, 1135 aa), Prubr_RS21830 (WP_212816767.1, 1061 aa), Prubr_RS21875 (WP_212816775.1, 79 aa), Prubr_RS22175 (WP_212816827.1, 161 aa), Prubr_RS24800 (WP_212817317.1, 110 aa), Prubr_RS25160 (WP_212817404.1, 1849 aa), Prubr_RS25775 (WP_212817513.1, 106 aa), Prubr_RS30390 (WP_212818321.1, 2546 aa), Prubr_RS30405 (WP_212818327.1, 2170 aa), Prubr_RS30410 (WP_212818329.1, 1845 aa), Prubr_RS30620 (WP_212818397.1, 1671 aa), Prubr_RS30625 (WP_212818399.1, 3643 aa), Prubr_RS30630 (WP_246569078.1, 1057 aa), Prubr_RS30635 (WP_212818402.1, 3690 aa), Prubr_RS30660 (WP_212818409.1, 4684 aa), Prubr_RS34395 (WP_212819633.1, 1032 aa), Prubr_RS34400 (WP_212819635.1, 90 aa), Prubr_RS34760 (WP_212819758.1, 858 aa), Prubr_RS37805 (WP_212818347.1, 1890 aa)
Not found in this genome: AccA (COG0825), AccD (COG0777), FabA (COG0764)
